Calvin cycle in Gloeocapsopsis dulcis AAB1 = 1H9

Class: Carbohydrate biosynthesis. Proteins placed by automatic annotation (unreviewed entries).

Member: fructose-bisphosphatase (EC 3.1.3.11); sedoheptulose-bisphosphatase (EC 3.1.3.37). Genes: BWI75_07805 (A0A6N8FTH9)
  beta-D-fructose 1,6-bisphosphate + H2O = beta-D-fructose 6-phosphate + phosphate [RHEA:11064]
  D-sedoheptulose 1,7-bisphosphate + H2O = D-sedoheptulose 7-phosphate + phosphate [RHEA:17461]
